D-alanine biosynthesis in Roseospira visakhapatnamensis

Class: Amino-acid biosynthesis. Proteins placed by automatic annotation (unreviewed entries).

Sub-pathway: D-alanine from L-alanine
Step 1 of 1: alanine racemase (EC 5.1.1.1). Genes: GGD89_000589 (A0A7W6W8M3)
  L-alanine = D-alanine [RHEA:20249]
